Acetyl-CoA biosynthesis in Shigella sonnei Ss046

Class: Metabolic intermediate biosynthesis. Proteins placed by automatic annotation (unreviewed entries).

Sub-pathway: acetyl-CoA from acetate
Step 1 of 2: acetate kinase (EC 2.7.2.1). Genes: ackA (SSON_2353, Q3YZR5)
  acetate + ATP = acetyl phosphate + ADP [RHEA:11352]
Step 2 of 2: phosphate acetyltransferase (EC 2.3.1.8). Genes: pta (SSON_2354, Q3YZR4)
  acetyl-CoA + phosphate = acetyl phosphate + CoA [RHEA:19521]
